A KEGG organism pathway
Organism: Streptomonospora litoralis (Prokaryotes > Bacteria > Actinomycetota > Streptomonospora)
Genes are placed on KEGG's reference pathway by orthology. The organism may not use every step.

Genes:
ligA (EKD16_05770): DNA ligase [K01972; EC 6.5.1.2]
dnaE2 (EKD16_14200): DNA polymerase III subunit alpha [K02337; EC 2.7.7.7]
dnaN1 (EKD16_00010): DNA polymerase III subunit beta [K02338; EC 2.7.7.7]
dnaN2 (EKD16_00515): DNA polymerase III subunit beta [K02338; EC 2.7.7.7]
dnaX1 (EKD16_21730): DNA polymerase III subunit tau [K02341; EC 2.7.7.7]
polC (EKD16_19950): DNA polymerase III PolC-type [K02342; EC 2.7.7.7]
EKD16_21700: DNA polymerase III subunit epsilon [K02342; EC 2.7.7.7]
EKD16_25665: DNA polymerase III subunit epsilon [K02342; EC 2.7.7.7]
dnaX2 (EKD16_24660): DNA polymerase III subunit tau [K02343; EC 2.7.7.7]
ssb1 (EKD16_16440): single-strand DNA-binding protein [K03111]
ssb2 (EKD16_24890): single-strand DNA-binding protein [K03111]
xseA (EKD16_03555): Exodeoxyribonuclease 7 large subunit [K03601; EC 3.1.11.6]
EKD16_03560: exodeoxyribonuclease VII small subunit [K03602; EC 3.1.11.6]
uvrD1 (EKD16_02960): ATP-dependent DNA helicase UvrD1 [K03657; EC 5.6.2.4]
pcrA2 (EKD16_04110): ATP-dependent DNA helicase PcrA [K03657; EC 5.6.2.4]
uvrD2 (EKD16_04170): ATP-dependent DNA helicase UvrD2 [K03657; EC 5.6.2.4]
EKD16_25590: D12 class N6 adenine-specific DNA methyltransferase [K06223; EC 2.1.1.72]

The pathway described above: Mismatch repair - Streptomonospora litoralis
KEGG pathway strr03430
Class: Genetic Information Processing > Replication and repair

DNA mismatch repair (MMR) is a highly conserved biological pathway that plays a key role in maintaining genomic stability. MMR corrects DNA mismatches generated during DNA replication, thereby preventing mutations from becoming permanent in dividing cells. MMR also suppresses homologous recombination and was recently shown to play a role in DNA damage signaling. Defects in MMR are associated with genome-wide instability, predisposition to certain types of cancer including HNPCC, resistance to certain chemotherapeutic agents, and abnormalities in meiosis and sterility in mammalian systems. The Escherichia coli MMR pathway has been extensively studied and is well characterized. In E. coli, the mismatch-activated MutS-MutL-ATP complex licenses MutH to incise the nearest unmethylated GATC sequence. UvrD and an exonuclease generate a gap. This gap is filled by pol III and DNA ligase. The GATC sites are then methylated by Dam. Several human MMR proteins have been identified based on their homology to E. coli MMR proteins. These include human homologs of MutS and MutL. Although E. coli MutS and MutL proteins are homodimers, human MutS and MutL homologs are heterodimers. The role of hemimethylated dGATC sites as a signal for strand discrimination is not conserved from E. coli to human. Human MMR is presumed to be nick-directed in vivo, and is thought to discriminate daughter and template strands using a strand-specific nick.
